L-homocysteine biosynthesis in Geotrypetes seraphini

Class: Amino-acid biosynthesis. Proteins placed by automatic annotation (unreviewed entries).

Sub-pathway: L-homocysteine from S-adenosyl-L-homocysteine
Step 1 of 1: adenosylhomocysteinase (EC 3.13.2.1). Genes: AHCYL1 (A0A6P8P1F7), AHCYL2 (A0A6P8S7U6), AHCY (A0A6P8SUI1)
  S-adenosyl-L-homocysteine + H2O = L-homocysteine + adenosine [RHEA:21708]
